Organism: Beta vulgaris subsp. vulgaris
Source: MapMan bin assignment (MapMan store resource 534)

Genes assigned to this bin (1):
- bv2_029730_qxep

MapMan bin: Protein biosynthesis > ribosome biogenesis > large ribosomal subunit (LSU) > LSU processome > pre-60S ribosomal subunit nuclear assembly > assembly factor (SMO4)
Identifier: 17.1.2.2.1.8
Parent bin: Protein biosynthesis > ribosome biogenesis > large ribosomal subunit (LSU) > LSU processome > pre-60S ribosomal subunit nuclear assembly
